Organism: Acinetobacter shaoyimingii. Proteins placed by automatic annotation (unreviewed entries).

Sub-pathway: UDP from UMP (UMPK route)
Step 1 of 1: UMP kinase (EC 2.7.4.22). Genes: pyrH (G8E00_08670, A0A6G8RVQ4)
  UMP + ATP = UDP + ADP [RHEA:24400]

Sub-pathway: CTP from UDP
Step 2 of 2: CTP synthase (glutamine hydrolyzing) (EC 6.3.4.2). Genes: pyrG (G8E00_08925, A0A6G8RW07)
  UTP + L-glutamine + ATP + H2O = CTP + L-glutamate + ADP + phosphate + 2 H(+) [RHEA:26426]
  UTP + NH4(+) + ATP = CTP + ADP + phosphate + 2 H(+) [RHEA:16597]
  L-glutamine + H2O = L-glutamate + NH4(+) [RHEA:15889]

Pathway: CTP biosynthesis via de novo pathway (pyrimidine metabolism) in Acinetobacter shaoyimingii.
